A KEGG organism pathway
Organism: Pseudomonas cimarronensis MAC6 (Prokaryotes > Bacteria > other Gammaproteobacteria > Pseudomonadales)
Derived from the reference map by orthology, which does not show that the pathway is active here.
Only part of this genome's gene assignments is listed here.

Reactions
- sn-Glycerol 3-phosphate => 1-Acyl-sn-glycerol 3-phosphate. sn-Glycerol 3-phosphate + Acyl-CoA <=> 1-Acyl-sn-glycerol 3-phosphate + CoA (R00851, EC 2.3.1.15). Catalysed by glycerol-3-phosphate O-acyltransferase: plsB (ACOCLD_08175).
- Glycerol => sn-Glycerol 3-phosphate. ATP + Glycerol <=> ADP + sn-Glycerol 3-phosphate (R00847, EC 2.7.1.30). Catalysed by glycerol kinase: glpK (ACOCLD_08995).

The pathway described above: Glycerolipid metabolism - Pseudomonas cimarronensis MAC6
KEGG pathway pcim00561
Class: Metabolism > Lipid metabolism
